EMBL GEMs Mycobacterium confluentis DSM 44017: Fatty Acid Degradation
Organism: Mycobacterium confluentis DSM 44017
3 reactions and 8 genes.
The model file names no subsystems; reactions are grouped by the subsystem or pathway that their identifiers have in BiGG, VMH, KEGG or MetaCyc, so a group may be only a fragment of its pathway.

1. Acyl-CoA dehydrogenase (butanoyl-CoA) (ACOAD1), EC 1.3.99.2
   Crotonoyl-CoA + H+ + NADH → Butanoyl-CoA + NAD+  (cytosol)
   Genes: WP_085148956.1 or WP_085152975.1 or WP_085155856.1 or WP_085157564.1

2. Acyl-CoA dehydrogenase (hexanoyl-CoA) (ACOAD2), EC 1.3.1.44
   H+ + Trans-Hex-2-enoyl-CoA + NADH → Hexanoyl-CoA (n-C6:0CoA) + NAD+  (cytosol)
   Genes: WP_085148956.1 or WP_085155856.1

3. Fatty acid  CoA ligase  tetradecanoate (FACOAL140)
   ATP + CoA + Tetradecanoate (n-C14:0) → AMP + Diphosphate + Tetradecanoyl-CoA (n-C14:0CoA)  (cytosol)
   Genes: WP_085152007.1 or WP_085152066.1 or WP_085152143.1 or WP_085155332.1